# Pentose phosphate pathway - Chitinophaga pendula
KEGG pathway chf00030
Organism: Chitinophaga pendula (Prokaryotes > Bacteria > Bacteroidota > Chitinophaga)
Projected from a reference pathway through KEGG orthologs, so not all of it need apply to this organism.
Only part of this genome's gene assignments is listed here.
Class: Metabolism > Carbohydrate metabolism

Pentose phosphate pathway (Pentose phosphate cycle) (module M00004, complete in this genome):
Step 1: beta-D-Glucose 6-phosphate => D-Glucono-1,5-lactone 6-phosphate. beta-D-Glucose 6-phosphate + NADP+ <=> D-Glucono-1,5-lactone 6-phosphate + NADPH + H+ (R02736, EC 1.1.1.363, 1.1.1.49). Catalysed by glucose-6-phosphate 1-dehydrogenase: zwf (KTO58_20055), zwf (KTO58_26865). Alternatively: beta-D-Glucose 6-phosphate + NAD+ <=> D-Glucono-1,5-lactone 6-phosphate + NADH + H+ (R10907, EC 1.1.1.363). Catalysed by glucose-6-phosphate 1-dehydrogenase: zwf.
Step 2: D-Glucono-1,5-lactone 6-phosphate => 6-Phospho-D-gluconate. D-Glucono-1,5-lactone 6-phosphate + H2O <=> 6-Phospho-D-gluconate (R02035, EC 3.1.1.31). Catalysed by 6-phosphogluconolactonase: pgl (KTO58_20050); 6-phosphogluconolactonase: KTO58_23910.
Step 3: 6-Phospho-D-gluconate => D-Ribulose 5-phosphate. 6-Phospho-D-gluconate + NADP+ <=> D-Ribulose 5-phosphate + CO2 + NADPH + H+ (R01528, EC 1.1.1.44). Catalysed by 6-phosphogluconate dehydrogenase: gndA (KTO58_20060). Alternatively: 6-Phospho-D-gluconate + NAD+ <=> D-Ribulose 5-phosphate + CO2 + NADH + H+ (R10221, EC 1.1.1.343). Catalysed by 6-phosphogluconate dehydrogenase: gndA.
Step 4: D-Ribulose 5-phosphate <=> D-Xylulose 5-phosphate (R01529, EC 5.1.3.1). Catalysed by ribulose-phosphate 3-epimerase: rpe (KTO58_06130).
Step 5: From the product of step 3: D-Ribulose 5-phosphate <=> D-Ribose 5-phosphate. D-Ribose 5-phosphate <=> D-Ribulose 5-phosphate (R01056, EC 5.3.1.6). Catalysed by ribose 5-phosphate isomerase A: rpiA (KTO58_23860); ribose 5-phosphate isomerase B: rpiB (KTO58_22450).
Step 6: D-Ribose 5-phosphate + D-Xylulose 5-phosphate <=> Sedoheptulose 7-phosphate + D-Glyceraldehyde 3-phosphate. Sedoheptulose 7-phosphate + D-Glyceraldehyde 3-phosphate <=> D-Ribose 5-phosphate + D-Xylulose 5-phosphate (R01641, EC 2.2.1.1). Catalysed by transketolase: KTO58_25870, KTO58_26690.
Step 7: Sedoheptulose 7-phosphate + D-Glyceraldehyde 3-phosphate <=> D-Erythrose 4-phosphate + D-Fructose 6-phosphate (R08575, EC 2.2.1.2). Catalysed by transaldolase: fsa (KTO58_18260).
Step 8: D-Erythrose 4-phosphate + D-Xylulose 5-phosphate <=> D-Fructose 6-phosphate + D-Glyceraldehyde 3-phosphate. D-Fructose 6-phosphate + D-Glyceraldehyde 3-phosphate <=> D-Erythrose 4-phosphate + D-Xylulose 5-phosphate (R01067, EC 2.2.1.1). Catalysed by transketolase: KTO58_25870, KTO58_26690.
Step 9: D-Fructose 6-phosphate <=> alpha-D-Glucose 6-phosphate. alpha-D-Glucose 6-phosphate <=> D-Fructose 6-phosphate (R13199, EC 5.3.1.9). Catalysed by glucose-6-phosphate isomerase: pgi (KTO58_10470).
Step 10: alpha-D-Glucose 6-phosphate <=> beta-D-Glucose 6-phosphate (R02739, EC 5.3.1.9). Catalysed by glucose-6-phosphate isomerase: pgi.

Formaldehyde assimilation, ribulose monophosphate pathway (module M00345, partly present):
Step 1: D-Ribulose 5-phosphate + Formaldehyde <=> D-arabino-Hex-3-ulose 6-phosphate. Reaction R05338.
Step 2: D-arabino-Hex-3-ulose 6-phosphate <=> D-Fructose 6-phosphate. Reaction R05339.
Step 3: D-Fructose 6-phosphate => D-Fructose 1,6-bisphosphate. ATP + D-Fructose 6-phosphate <=> ADP + D-Fructose 1,6-bisphosphate (R00756, EC 2.7.1.11). Catalysed by 6-phosphofructokinase 1: pfkA (KTO58_16030).
Step 4: D-Fructose 1,6-bisphosphate <=> D-Glyceraldehyde 3-phosphate. D-Fructose 1,6-bisphosphate <=> Glycerone phosphate + D-Glyceraldehyde 3-phosphate (R01068, EC 4.1.2.13). Catalysed by fructose-bisphosphate aldolase, class II: fbaA (KTO58_08315); fructose-bisphosphate aldolase, class I: KTO58_15655.

Further reactions:
* D-Ribose 5-phosphate <=> 5-Phospho-alpha-D-ribose 1-diphosphate. ATP + D-Ribose 5-phosphate <=> AMP + 5-Phospho-alpha-D-ribose 1-diphosphate (R01049, EC 2.7.6.1). Catalysed by ribose-phosphate pyrophosphokinase: KTO58_19390.
* D-Glyceraldehyde 3-phosphate => 3-Phospho-D-glycerate. D-Glyceraldehyde 3-phosphate + NADP+ + H2O <=> 3-Phospho-D-glycerate + NADPH + H+ (R01058, EC 1.2.1.9). Catalysed by glyceraldehyde-3-phosphate dehydrogenase (NADP+): KTO58_20885.
* D-Fructose 1,6-bisphosphate => D-Fructose 6-phosphate. D-Fructose 1,6-bisphosphate + H2O <=> D-Fructose 6-phosphate + Orthophosphate (R00762, EC 3.1.3.11). Catalysed by fructose-1,6-bisphosphatase I: fbp (KTO58_06275).
* alpha-D-Glucose 6-phosphate <=> beta-D-Fructose 6-phosphate (R02740, EC 5.3.1.9). Catalysed by glucose-6-phosphate isomerase: pgi.
* D-Gluconic acid => 6-Phospho-D-gluconate. ATP + D-Gluconic acid <=> ADP + 6-Phospho-D-gluconate (R01737, EC 2.7.1.12). Catalysed by gluconokinase: KTO58_23525.
* D-Glycerate => 2-Phospho-D-glycerate. D-Glycerate + ATP <=> 2-Phospho-D-glycerate + ADP (R08572, EC 2.7.1.165). Catalysed by glycerate 2-kinase: KTO58_19550.
* D-Glucose => D-Glucono-1,5-lactone. D-Glucose + Quinone <=> D-Glucono-1,5-lactone + Hydroquinone (R00305, EC 1.1.5.9). Catalysed by glucose dehydrogenase: KTO58_01415.
* alpha-D-Ribose 1-phosphate <=> D-Ribose 5-phosphate (R01057, EC 5.4.2.2). Catalysed by phosphoglucomutase: KTO58_14485.
* beta-D-Glucose <=> D-Glucono-1,5-lactone. beta-D-Glucose + NAD+ <=> D-Glucono-1,5-lactone + NADH + H+ (R01520, EC 1.1.1.47). Catalysed by glucose 1-dehydrogenase: KTO58_24925.
* beta-D-Glucose <=> D-Glucono-1,5-lactone. beta-D-Glucose + NADP+ <=> D-Glucono-1,5-lactone + NADPH + H+ (R01521, EC 1.1.1.47). Catalysed by glucose 1-dehydrogenase: KTO58_24925.
* 2-Deoxy-D-ribose 5-phosphate <=> D-Glyceraldehyde 3-phosphate. 2-Deoxy-D-ribose 5-phosphate <=> D-Glyceraldehyde 3-phosphate + Acetaldehyde (R01066, EC 4.1.2.4). Catalysed by deoxyribose-phosphate aldolase: deoC (KTO58_27020).

Modules complete in this genome:
* Pentose phosphate pathway (Pentose phosphate cycle) (M00004)
* PRPP biosynthesis, ribose-5P => PRPP (M00005)
* Pentose phosphate pathway, oxidative phase, glucose-6P => ribulose-5P (M00006)
* Pentose phosphate pathway, non-oxidative phase, fructose-6P => ribose-5P (M00007)
